Organism: Prodigiosinella confusarubida. Proteins placed by automatic annotation (unreviewed entries).

Member: dTDP-4-dehydrorhamnose reductase (EC 1.1.1.133). Genes: rfbD (Ser39006_021665, A0A2I5TC67)
  dTDP-beta-L-rhamnose + NADP(+) = dTDP-4-dehydro-beta-L-rhamnose + NADPH + H(+) [RHEA:21796]
Member: UDP-N-acetylglucosamine--undecaprenyl-phosphate N-acetylglucosaminephosphotransferase (EC 2.7.8.33). Genes: wecA (Ser39006_003810, A0A2I5T378)
  di-trans,octa-cis-undecaprenyl phosphate + UDP-N-acetyl-alpha-D-glucosamine = N-acetyl-alpha-D-glucosaminyl-di-trans,octa-cis-undecaprenyl diphosphate + UMP [RHEA:28090]

Pathway: LPS O-antigen biosynthesis (bacterial outer membrane biogenesis) in Prodigiosinella confusarubida.
